UMP biosynthesis via de novo pathway in Streptomyces himastatinicus ATCC 53653

Class: Pyrimidine metabolism. Proteins placed by automatic annotation (unreviewed entries).

Sub-pathway: (S)-dihydroorotate from bicarbonate
Step 1 of 3: carbamoyl-phosphate synthase (glutamine-hydrolyzing) (EC 6.3.5.5); glutaminase (EC 3.5.1.2). Genes: carA (SSOG_01512, D9WPD5)
  hydrogencarbonate + L-glutamine + 2 ATP + H2O = carbamoyl phosphate + L-glutamate + 2 ADP + phosphate + 2 H(+) [RHEA:18633]
  L-glutamine + H2O = L-glutamate + NH4(+) [RHEA:15889]
Step 1 of 3: carbamoyl-phosphate synthase (glutamine-hydrolyzing) (EC 6.3.5.5); carbamoyl-phosphate synthase (ammonia) (EC 6.3.4.16). Genes: carB (SSOG_01511, D9WPD4)
  hydrogencarbonate + L-glutamine + 2 ATP + H2O = carbamoyl phosphate + L-glutamate + 2 ADP + phosphate + 2 H(+) [RHEA:18633]
  hydrogencarbonate + NH4(+) + 2 ATP = carbamoyl phosphate + 2 ADP + phosphate + 2 H(+) [RHEA:18029]
Step 2 of 3: aspartate carbamoyltransferase (EC 2.1.3.2). Genes: pyrB (SSOG_01515, D9WPD8)
  carbamoyl phosphate + L-aspartate = N-carbamoyl-L-aspartate + phosphate + H(+) [RHEA:20013]
Step 3 of 3: dihydroorotase (EC 3.5.2.3). Genes: pyrC (SSOG_01514, D9WPD7)
  (S)-dihydroorotate + H2O = N-carbamoyl-L-aspartate + H(+) [RHEA:24296]

Sub-pathway: orotate from (S)-dihydroorotate (quinone route)
Step 1 of 1: dihydroorotate dehydrogenase (quinone) (EC 1.3.5.2). Genes: pyrD (SSOG_01510, D9WPD3)
  (S)-dihydroorotate + a quinone = orotate + a quinol [RHEA:30187]

Sub-pathway: UMP from orotate
Step 1 of 2: orotate phosphoribosyltransferase (EC 2.4.2.10). Genes: pyrE (SSOG_04159, D9WVT6)
  orotidine 5'-phosphate + diphosphate = orotate + 5-phospho-alpha-D-ribose 1-diphosphate [RHEA:10380]
Step 2 of 2: orotidine-5'-phosphate decarboxylase (EC 4.1.1.23). Genes: pyrF (SSOG_01509, D9WPD2)
  orotidine 5'-phosphate + H(+) = UMP + CO2 [RHEA:11596]
